Glyoxylate Metabolism in Trichococcus collinsii
Subsystem of EMBL GEMs Trichococcus collinsii, a genome-scale metabolic model of Trichococcus collinsii. It holds 4 reactions and 3 genes.
The model file names no subsystems; reactions are grouped by the subsystem or pathway that their identifiers have in BiGG, VMH, KEGG or MetaCyc, so a group may be only a fragment of its pathway.

reaction | equation | compartment | EC | gene rule | PMID
Glyoxalate carboligase | 2 Glyoxylate + H+ → 2-Hydroxy-3-oxopropanoate + CO2 | cytosol | 4.1.1.47 | WP_086986729.1 | -
Glycerate kinase | ATP + (R)-Glycerate → 3-Phospho-D-glycerate + ADP + H+ | cytosol | 2.7.1.31 | WP_086986057.1 | -
Glycolate dehydrogenase (NAD) | Glyoxylate + H+ + NADH → Glycolate + NAD+ | cytosol | 1.1.1.79 | WP_086986574.1 | -
Glycolate dehydrogenase (NADP) | Glyoxylate + H+ + NADPH → Glycolate + NADP+ | cytosol | 1.1.1.79 | WP_086986574.1 | -

Genes: WP_086986729.1, WP_086986057.1, WP_086986574.1